Tricarboxylic acid cycle in Deinococcus soli (ex Cha et al. 2016)

Class: Carbohydrate metabolism. Proteins placed by automatic annotation (unreviewed entries).

Sub-pathway: isocitrate from oxaloacetate
Step 1 of 2: citrate synthase (unknown stereospecificity) (EC 2.3.3.16); citrate (Si)-synthase (EC 2.3.3.1). Genes: J2Y00_003972 (A0A0F7JSK3)
  oxaloacetate + acetyl-CoA + H2O = citrate + CoA + H(+) [RHEA:16845]
Step 2 of 2: aconitate hydratase (EC 4.2.1.3); 2-methylisocitrate dehydratase (EC 4.2.1.99). Genes: SY84_13965 (A0A0F7JTD0)
  citrate = D-threo-isocitrate [RHEA:10336]
  (2S,3R)-3-hydroxybutane-1,2,3-tricarboxylate = 2-methyl-cis-aconitate + H2O [RHEA:17941]

Sub-pathway: succinate from succinyl-CoA (ligase route)
Step 1 of 1: succinate--CoA ligase (ADP-forming) (EC 6.2.1.5); succinate--CoA ligase (GDP-forming) (EC 6.2.1.4). Genes: sucD (SY84_01020, A0A0F7JJI7), sucC (J2Y00_000911, A0A0F7JLP9)
  succinate + ATP + CoA = succinyl-CoA + ADP + phosphate [RHEA:17661]
  GTP + succinate + CoA = succinyl-CoA + GDP + phosphate [RHEA:22120]

Sub-pathway: fumarate from succinate (eukaryal route)
Step 1 of 1: succinate dehydrogenase (EC 1.3.5.1). Genes: J2Y00_003046 (A0A0F7JRP5)
  a quinone + succinate = fumarate + a quinol [RHEA:40523]

Sub-pathway: (S)-malate from fumarate
Step 1 of 1: fumarate hydratase (EC 4.2.1.2). Genes: fumC (SY84_08995, A0A0F7JNA3)
  (S)-malate = fumarate + H2O [RHEA:12460]

Not placed at a step:
Other members. Genes: SY84_09410 (A0A0F7JPM1)
